LPS lipid A biosynthesis in Methylibium petroleiphilum PM1

Class: Bacterial outer membrane biogenesis. Proteins placed by automatic annotation (unreviewed entries).

Member: UDP-3-O-(3-hydroxymyristoyl)glucosamine N-acyltransferase (EC 2.3.1.191). Genes: lpxD (Mpe_A1969, A2SH88)
  a UDP-3-O-[(3R)-3-hydroxyacyl]-alpha-D-glucosamine + a (3R)-hydroxyacyl-[ACP] = a UDP-2-N,3-O-bis[(3R)-3-hydroxyacyl]-alpha-D-glucosamine + holo-[ACP] + H(+) [RHEA:53836]
Member: lipid-A-disaccharide synthase (EC 2.4.1.182). Genes: lpxB (Mpe_A1967, A2SH86)
  a lipid X + a UDP-2-N,3-O-bis[(3R)-3-hydroxyacyl]-alpha-D-glucosamine = a lipid A disaccharide + UDP + H(+) [RHEA:67828]
